Nucleotide metabolism > pyrimidines > catabolism > pyrimidine monophosphate hydrolase
Physcomitrium patens, MapMan bin assignment (MapMan store resource 542)

Identifier: 6.2.4.1
Parent bin: Nucleotide metabolism > pyrimidines > catabolism

Genes assigned to this bin (1):
- pp3c1_24570v3.1
